# Galactose metabolism - Corynebacterium pelargi
KEGG pathway cpeg00052
Organism: Corynebacterium pelargi (Prokaryotes > Bacteria > Actinomycetota > Corynebacterium)
Derived from the reference map by orthology, which does not show that the pathway is active here.
Class: Metabolism > Carbohydrate metabolism

## Galactose degradation, Leloir pathway, galactose => alpha-D-glucose-1P (module M00632, complete in this genome)
1) D-Galactose <=> alpha-D-Galactose (R10619, EC 5.1.3.3). Catalysed by aldose 1-epimerase: galM (CPELA_06835).
2) alpha-D-Galactose => alpha-D-Galactose 1-phosphate. ATP + alpha-D-Galactose <=> ADP + alpha-D-Galactose 1-phosphate (R01092, EC 2.7.1.6). Catalysed by galactokinase: CPELA_03330, galK (CPELA_06815).
3) alpha-D-Galactose 1-phosphate + UDP-glucose <=> UDP-alpha-D-galactose + D-Glucose 1-phosphate. UDP-glucose + alpha-D-Galactose 1-phosphate <=> D-Glucose 1-phosphate + UDP-alpha-D-galactose (R00955, EC 2.7.7.12). Catalysed by UDPglucose--hexose-1-phosphate uridylyltransferase: galT (CPELA_06820).
4) UDP-alpha-D-galactose <=> UDP-glucose. UDP-glucose <=> UDP-alpha-D-galactose (R00291, EC 5.1.3.2). Catalysed by UDP-glucose 4-epimerase: galE (CPELA_04755).

## Further reactions
UDP-alpha-D-galactose <=> UDP-alpha-D-galactofuranose (R00505, EC 5.4.99.9). Catalysed by UDP-galactopyranose mutase: glf (CPELA_00885).
D-Tagatose 6-phosphate <=> D-Tagatose 1,6-bisphosphate. D-Tagatose 6-phosphate + ATP <=> D-Tagatose 1,6-bisphosphate + ADP (R03236, EC 2.7.1.11). Catalysed by ATP-dependent phosphofructokinase / diphosphate-dependent phosphofructokinase: pfkA (CPELA_06410).
alpha-D-Glucose <=> alpha-D-Glucose 6-phosphate. ATP + alpha-D-Glucose <=> ADP + alpha-D-Glucose 6-phosphate (R01786, EC 2.7.1.2). Catalysed by glucokinase: glkA (CPELA_03690), nagK (CPELA_09215).
Sucrose => D-Glucose + D-Fructose. Sucrose + H2O <=> D-Fructose + D-Glucose (R00801, EC 3.2.1.26). Catalysed by beta-fructofuranosidase: sacA (CPELA_06955).
Raffinose => Melibiose. Raffinose + H2O <=> Melibiose + D-Fructose (R02410, EC 3.2.1.26). Catalysed by beta-fructofuranosidase: sacA.
Stachyose => D-Gal alpha 1->6D-Gal alpha 1->6D-Glucose. Stachyose + H2O <=> D-Gal alpha 1->6D-Gal alpha 1->6D-Glucose + D-Fructose (R03635, EC 3.2.1.26). Catalysed by beta-fructofuranosidase: sacA.
D-Glucose 1-phosphate <=> UDP-glucose. UTP + D-Glucose 1-phosphate <=> Diphosphate + UDP-glucose (R00289, EC 2.7.7.9). Catalysed by UTP--glucose-1-phosphate uridylyltransferase: gtaB (CPELA_07555).
D-Glucose 1-phosphate <=> alpha-D-Glucose 6-phosphate (R00959, EC 5.4.2.2). Catalysed by phosphoglucomutase: pgm (CPELA_02335).

## Modules complete in this genome
Galactose degradation, Leloir pathway, galactose => alpha-D-glucose-1P (M00632)
UDP-Gal biosynthesis, Gal => UDP-Gal (M00554)
UDP-Galf biosynthesis, UDP-Glc => UDP-Galf (M01004)
